# External stimuli response > temperature > cold response > ICE-CBF cold acclimation transcriptional cascade > transcription factor (ICE1/2)

Organism: Musa acuminata
Source: MapMan bin assignment (PLAZA 5.0)

Genes assigned to this bin (4):
Ma11_g09210, Ma10_g12250, Ma06_g09680, Ma10_g18370

Identifier: 26.4.3.4.1
Parent bin: External stimuli response > temperature > cold response > ICE-CBF cold acclimation transcriptional cascade
